Murein Biosynthesis in Gallionella capsiferriformans ES 2
Subsystem of EMBL GEMs Gallionella capsiferriformans ES 2, a genome-scale metabolic model of Gallionella capsiferriformans ES 2. It holds 12 reactions and 7 genes.
The model file names no subsystems; reactions are grouped by the subsystem or pathway that their identifiers have in BiGG, VMH, KEGG or MetaCyc, so a group may be only a fragment of its pathway.

1. Murein D,D-carboxypeptidase (murein5p3p) (periplasm) (MDDCP5pp), EC 3.4.16.4
   H2O + Two linked disacharide pentapeptide and tripeptide murein units (uncrosslinked, middle of chain) → D-Alanine + Two linked disacharide tetrapeptide and tripeptide murein units (uncrosslinked, middle of chain)  (periplasm)
   Genes: WP_013294016.1 or WP_013294554.1

2. Murein L,D-carboxypeptidase (murein4p3p) (periplasm) (MLDCP2Bpp), EC 3.4.17.13
   H2O + Two linked disacharide tetrapeptide and tripeptide murein units (uncrosslinked, middle of chain) → D-Alanine + Two linked disacharide tripeptide murein units (uncrosslinked, middle of chain)  (periplasm)

3. Murein polymerizing transglycosylase (MPTG)
   2 Undecaprenyl-diphospho-N-acetylmuramoyl-(N-acetylglucosamine)-L-ala-D-glu-meso-2,6-diaminopimeloyl-D-ala-D-ala [cytosol] → 2 H+ [cytosol] + 2 Undecaprenyl diphosphate [cytosol] + Two linked disacharide pentapeptide murein units (uncrosslinked, middle of chain) [periplasm]
   Genes: WP_013292145.1 or WP_013294029.1 or (WP_013292145.1 and WP_013293925.1)

4. Murein crosslinking transpeptidase 1A:(A2pm->D-ala) (periplasm) (MCTP1App)
   Two linked disacharide pentapeptide murein units (uncrosslinked, middle of chain) → D-Alanine + Two disacharide linked murein units, pentapeptide crosslinked tetrapeptide (A2pm->D-ala) (middle of chain)  (periplasm)
   Genes: WP_013292145.1 or WP_013292315.1 or WP_013294691.1

5. Murein D,D-carboxypeptidase (murein5px4p) (periplasm) (MDDCP1pp), EC 3.4.16.4
   H2O + Two disacharide linked murein units, pentapeptide crosslinked tetrapeptide (A2pm->D-ala) (middle of chain) → D-Alanine + Two disacharide linked murein units, tetrapeptide corsslinked tetrapeptide (A2pm->D-ala) (middle of chain)  (periplasm)
   Genes: WP_013294016.1 or WP_013294554.1

6. Murein crosslinking transpeptidase 1B:(A2pm->A2pm) (periplasm) (MCTP1Bpp)
   Two linked disacharide pentapeptide murein units (uncrosslinked, middle of chain) → D-Alanyl-D-alanine + Two disacharide linked murein units, pentapeptide corsslinked tripeptide (A2pm->A2pm) (middle of chain)  (periplasm)
   Genes: WP_013292145.1

7. Murein D,D-carboxypeptidase (murein5p5p) (periplasm) (MDDCP3pp), EC 3.4.16.4
   H2O + Two linked disacharide pentapeptide murein units (uncrosslinked, middle of chain) → D-Alanine + Two linked disacharide pentapeptide and tetrapeptide murein units (uncrosslinked, middle of chain)  (periplasm)
   Genes: WP_013294016.1 or WP_013294554.1

8. Murein D,D-carboxypeptidase (murein5p4p) (periplasm) (MDDCP4pp), EC 3.4.16.4
   H2O + Two linked disacharide pentapeptide and tetrapeptide murein units (uncrosslinked, middle of chain) → D-Alanine + Two linked disacharide tetrapeptide murein units (uncrosslinked, middle of chain)  (periplasm)
   Genes: WP_013294016.1 or WP_013294554.1

9. Murein L,D-carboxypeptidase (murein4p4p) (periplasm) (MLDCP1Bpp), EC 3.4.17.13
   H2O + Two linked disacharide tetrapeptide murein units (uncrosslinked, middle of chain) → D-Alanine + Two linked disacharide tetrapeptide and tripeptide murein units (uncrosslinked, middle of chain)  (periplasm)

10. Murein polymerizing transglycosylase 2 (three linked units) (MPTG2)
   Undecaprenyl-diphospho-N-acetylmuramoyl-(N-acetylglucosamine)-L-ala-D-glu-meso-2,6-diaminopimeloyl-D-ala-D-ala [cytosol] + Two linked disacharide pentapeptide murein units (uncrosslinked, middle of chain) [periplasm] → H+ [cytosol] + Undecaprenyl diphosphate [cytosol] + Three linked disacharide pentapeptide murein units (uncrosslinked, middle of chain) [periplasm]
   Genes: WP_013292145.1 or WP_013294029.1 or (WP_013292145.1 and WP_013293925.1)

11. Murein crosslinking transpeptidase 1A:(A2pm->D-ala) (periplasm) (MCTP2App)
   Three linked disacharide pentapeptide murein units (uncrosslinked, middle of chain) → 2 D-Alanine + Three disacharide linked murein units (pentapeptide crosslinked tetrapeptide (A2pm->D-ala) tetrapeptide corsslinked tetrapeptide (A2pm->D-ala)) (middle of chain)  (periplasm)
   Genes: WP_013292145.1 or WP_013292315.1 or WP_013294691.1

12. Murein D,D-carboxypeptidase (murein5px4px4p) (periplasm) (MDDCP2pp), EC 3.4.16.4
   H2O + Three disacharide linked murein units (pentapeptide crosslinked tetrapeptide (A2pm->D-ala) tetrapeptide corsslinked tetrapeptide (A2pm->D-ala)) (middle of chain) → D-Alanine + Three disacharide linked murein units (tetrapeptide crosslinked tetrapeptide (A2pm->D-ala) & tetrapeptide corsslinked tetrapeptide (A2pm->D-ala)) (middle of chain)  (periplasm)
   Genes: WP_013294016.1 or WP_013294554.1

Genes: WP_013292145.1, WP_013292315.1, WP_013294691.1, WP_013294016.1, WP_013294554.1, WP_013294029.1, WP_013293925.1